Ligand: ncam1
Organism: Xenopus tropicalis

Receptors in cell-cell communication lists:
cntn1: listed by ConnectomeDB2025; inferred from the human pair; PMID 12139915
cntn2: listed by ConnectomeDB2025; inferred from the human pair; PMID 12139915, 8663515
fgfr1: listed by ConnectomeDB2025; inferred from the human pair; PMID 12121226
fgfr2: listed by ConnectomeDB2025; inferred from the human pair; PMID 12121226
ncam1: listed by ConnectomeDB2025; inferred from the human pair; PMID 15118102, 16510522
robo1: listed by ConnectomeDB2025; inferred from the human pair; PMID 16226035
robo3: listed by ConnectomeDB2025; inferred from the human pair; PMID 16226035